Pathway: Cobalamin transport and metabolism - Myotis davidii (David's myotis)
KEGG pathway myd04980
Organism: Myotis davidii (David's myotis) (Eukaryotes > Animals > Mammals > Chiroptera)
Projected from a reference pathway through KEGG orthologs, so not all of it need apply to this organism.
Class: Organismal Systems > Digestive system

## Interactions and regulation (reference wiring, genes placed by orthology)
  TCN1 binds Cyanocobalamin/Methylcobalamin/Cobamide coenzyme.
  ZNF76/ZNF143/102764530 [ZNF143_76] binds HCFC1.
  ZNF76/ZNF143/102764530 [ZNF143_76] is linked to THAP11 (relation type not given).
  HCFC1 induces expression of MMACHC.
  MMAB activates Cob(II)alamin by binding.
  Cobamide coenzyme activates MMUT.
  Cobamide coenzyme binds MMAA.
  MMAA binds MMUT.
  CBLIF binds Cyanocobalamin/Methylcobalamin/Cobamide coenzyme.
  TCN2 binds Cyanocobalamin/Methylcobalamin/Cobamide coenzyme.
  TCN2 binds CD320.
  CD320 binds TCN2.
  TCN2 dissociates from Cyanocobalamin/Methylcobalamin/Cobamide coenzyme.
  Hydroxocobalamin/Cyanocobalamin/Methylcobalamin activates MMACHC by binding.
  Cob(II)alamin binds MMADHC.
  Cob(II)alamin activates MMADHC by binding.
  MMADHC changes state to Cob(II)alamin.
  [Methionine synthase]-cob(II)alamin activates MTRR by binding.

## Genes
  MTR (102765199): 5-methyltetrahydrofolate--homocysteine methyltransferase [K00548; EC 2.1.1.13]
  MTRR (102763596): methionine synthase reductase [K00597; EC 1.16.1.8]
  MMAB (102753152): methylmalonic aciduria (cobalamin deficiency) cblB type [K00798; EC 2.5.1.17]
  MMUT (102756178): methylmalonyl-CoA mutase [K01847; EC 5.4.99.2]
  ABCD4 (102758816): ATP binding cassette subfamily D member 4 [K05678; EC 7.6.2.8]
  CD320 (102769991): CD320 antigen [K06734]
  MMAA (102761836): GTPase [K07588; EC 3.6.5.-]
  PRDX1 (102764098): peroxiredoxin 1 [K13279; EC 1.11.1.24]
  CBLIF (102767304): gastric intrinsic factor [K14615]
  LMBRD1 (102756500): LMBR1 domain-containing protein 1 [K14617]
  MMACHC (102764382): cyanocobalamin reductase (cyanide-eliminating) / alkylcobalamin dealkylase [K14618; EC 1.16.1.6, 2.5.1.151]
  TCN2 (102769202): transcobalamin-2 [K14619]
  HCFC1 (102766265): host cell factor C1 [K14966]
  102764530: zinc finger protein 143/76 [K20828]
  ZNF76 (102769188): zinc finger protein 143/76 [K20828]
  ZNF143 (102774963): zinc finger protein 143/76 [K20828]
  THAP11 (102769633): THAP domain containing 11 [K23211]
  TCN1 (102768525): transcobalamin-1 [K25741]
  MMADHC (102771753): cobalamin trafficking protein CblD [K26006]
